Malonyl-CoA biosynthesis in Anoxybacillus kestanbolensis

Class: Lipid metabolism. Proteins placed by automatic annotation (unreviewed entries).

Sub-pathway: malonyl-CoA from acetyl-CoA
Step 1 of 1: biotin carboxylase (EC 6.3.4.14). Genes: BO219_12535 (A0A1V3FGI2), BO219_05700 (A0A1V3FTC6)
  N(6)-biotinyl-L-lysyl-[protein] + hydrogencarbonate + ATP = N(6)-carboxybiotinyl-L-lysyl-[protein] + ADP + phosphate + H(+) [RHEA:13501]
Step 1 of 1: acetyl-CoA carboxytransferase (EC 2.1.3.15). Genes: accD (BO219_09135, A0A1V3FLS3), accA (BO219_09140, A0A1V3FN84)
  N(6)-carboxybiotinyl-L-lysyl-[protein] + acetyl-CoA = N(6)-biotinyl-L-lysyl-[protein] + malonyl-CoA [RHEA:54728]
